A KEGG organism pathway
Organism: Nocardioides piscis (Prokaryotes > Bacteria > Actinomycetota > Nocardioides)
Genes are placed on KEGG's reference pathway by orthology. The organism may not use every step.

Reactions
* 2,5-Dioxopentanoate => 2-Oxoglutarate. 2,5-Dioxopentanoate + NADP+ + H2O <=> 2-Oxoglutarate + NADPH + H+ (R00264, EC 1.2.1.26). Catalysed by 2,5-dioxopentanoate dehydrogenase: G7071_04455.
* L-Alanine <=> D-Alanine (R00401, EC 5.1.1.1). Catalysed by alanine racemase: G7071_08315.
* L-Aspartate <=> D-Aspartate (R00491, EC 5.1.1.13). Catalysed by aspartate racemase: G7071_07410.
* D-Glutamine => D-Glutamate. D-Glutamine + H2O <=> D-Glutamate + Ammonia (R01579, EC 3.5.1.2). Catalysed by phosphoribosylformylglycinamidine synthase subunit PurQ / glutaminase: purQ (G7071_06765).
* D-Glutamate => UDP-N-acetylmuramoyl-L-alanyl-D-glutamate. ATP + UDP-N-acetylmuramoyl-L-alanine + D-Glutamate <=> ADP + Orthophosphate + UDP-N-acetylmuramoyl-L-alanyl-D-glutamate (R02783, EC 6.3.2.9). Catalysed by UDP-N-acetylmuramoylalanine--D-glutamate ligase: G7071_16720.
* N-Acetyl-D-glutamate <=> N-Acetyl-L-glutamate (R13097, EC 5.1.1.25). Catalysed by L-Ala-D/L-Glu epimerase / N-acetyl-D-glutamate racemase: G7071_12360.
* L-Glutamate <=> D-Glutamate (R00260, EC 5.1.1.3). Catalysed by glutamate racemase: G7071_00030.
* D-Phenylalanine => Phenylpyruvate. D-Phenylalanine + H2O + Quinone <=> Phenylpyruvate + Ammonia + Hydroquinone (R01374, EC 1.4.5.1). Catalysed by D-amino-acid dehydrogenase: G7071_01730.
* LL-2,6-Diaminoheptanedioate <=> meso-2,6-Diaminoheptanedioate (R02735, EC 5.1.1.7). Catalysed by diaminopimelate epimerase: G7071_01870.
* meso-2,6-Diaminoheptanedioate => L-Lysine. meso-2,6-Diaminoheptanedioate <=> L-Lysine + CO2 (R00451, EC 4.1.1.20). Catalysed by diaminopimelate decarboxylase: lysA (G7071_11060).
* D-Lysine <=> (2R,5S)-2,5-Diaminohexanoate (R02852, EC 5.4.3.3). Catalysed by beta-lysine 5,6-aminomutase alpha subunit: G7071_14780.

The pathway described above: D-Amino acid metabolism - Nocardioides piscis
KEGG pathway npi00470
Class: Metabolism > Metabolism of other amino acids
